AMP biosynthesis via de novo pathway in Listeria welshimeri serovar 6b str. SLCC5334

Class: Purine metabolism. Proteins placed by automatic annotation (unreviewed entries).

Sub-pathway: AMP from IMP
Step 2 of 2: adenylosuccinate lyase (EC 4.3.2.2). Genes: purB (lwe1791, A0AJM7)
  (2S)-2-[5-amino-1-(5-phospho-beta-D-ribosyl)imidazole-4-carboxamido]succinate = 5-amino-1-(5-phospho-beta-D-ribosyl)imidazole-4-carboxamide + fumarate [RHEA:23920]
  N(6)-(1,2-dicarboxyethyl)-AMP = fumarate + AMP [RHEA:16853]
